A KEGG organism pathway
Organism: Acinonyx jubatus (cheetah) (Eukaryotes > Animals > Mammals > Carnivora)
Derived from the reference map by orthology, which does not show that the pathway is active here.

Interactions and regulation (reference wiring, genes placed by orthology):
  Key: -> activation, -| inhibition, => induced expression, =| repressed expression, --- binding, -+- dissociation, ..> indirect effect, -/- lost interaction, ... state change.
  SP1 --- ZBTB17
  CEBPA => PER2
  LYL1 --- TCF3
  SPI1 => CD14; ITGAM; FCGR1A
  RXRA/RXRB/RXRG --- PPARG
  SIN3A --- NCOR1
  NFKBIZ --- NFKB1/RELA

Genes:
  HPGD (106975814): 15-hydroxyprostaglandin dehydrogenase [NAD(+)] isoform X1 [K00069; EC 1.1.1.141]
  FUT8 (106971545): alpha-(1,6)-fucosyltransferase [K00717; EC 2.4.1.68]
  113597259: neutrophil elastase-like isoform X1 [K01327; EC 3.4.21.37]
  PLAT (106990011): tissue-type plasminogen activator [K01343; EC 3.4.21.68]
  PLAU (106970985): urokinase-type plasminogen activator [K01348; EC 3.4.21.73]
  106987852: granzyme B(G,H)-like [K01353; EC 3.4.21.79]
  106987873: mast cell protease 1A-like isoform X1 [K01353; EC 3.4.21.79]
  106976485: stromelysin-1 [K01394; EC 3.4.24.17]
  MMP9 (106969010): matrix metalloproteinase-9 isoform X1 [K01403; EC 3.4.24.35]
  WNT16 (106970656): wingless-type MMTV integration site family, member 16 [K01558]
  BAX (106988699): apoptosis regulator BAX [K02159]
  BCL2A1 (106988491): bcl-2-related protein A1 [K02162]
  CDK9 (106966318): cyclin-dependent kinase 9 [K02211; EC 2.7.11.22, 2.7.11.23]
  NFKB1 (106984704): nuclear factor NF-kappa-B p105 subunit [K02580]
  NGFR (106985158): tumor necrosis factor receptor superfamily member 16 [K02583]
  PER2 (106967109): period circadian protein homolog 2 isoform X1 [K02633]
  CD40 (106968979): tumor necrosis factor receptor superfamily member 5 [K03160]
  TRAF1 (106986638): TNF receptor-associated factor 1 isoform X1 [K03172]
  NTRK1 (106988854): high affinity nerve growth factor receptor [K03176; EC 2.7.10.1]
  ETV6 (106965703): transcription factor ETV6 isoform X1 [K03211]
  ETV7 (106972804): transcription factor ETV7 isoform X3 [K03211]
  POLK (106974834): DNA polymerase kappa isoform X1 [K03511; EC 2.7.7.7]
  PDGFA (106966514): platelet-derived growth factor subunit A [K04359]
  ELK4 (106972912): ETS domain-containing protein Elk-4 [K04376]
  MYC (106976895): Myc proto-oncogene protein [K04377]
  IL1R2 (106968746): interleukin-1 receptor type 2 isoform X1 [K04387]
  TGFBR2 (106984570): TGF-beta receptor type-2 isoform X1 [K04388; EC 2.7.11.30]
  CD14 (106967599): monocyte differentiation antigen CD14 [K04391]
  GADD45A (106985200): growth arrest and DNA damage-inducible protein GADD45 alpha [K04402]
  GADD45B (106989693): growth arrest and DNA damage-inducible protein GADD45 beta [K04402]
  GADD45G (113594268): growth arrest and DNA damage-inducible protein GADD45 gamma [K04402]
  TP53 (106972437): tumor protein p53 [K04451]
  DDIT3 (106975861): DNA damage-inducible transcript 3 protein [K04452]
  MAX (106971305): Max protein [K04453]
  MEF2C (106968666): myocyte-specific enhancer factor 2C isoform X1 [K04454]
  BCL2L1 (106986010): Bcl-2-like 1 (apoptosis regulator Bcl-X) [K04570]
  NCOR1 (106981419): nuclear receptor co-repressor 1 [K04650]
  SMAD1 (106983435): mothers against decapentaplegic homolog 1 [K04676]
  SP1 (106983094): transcription factor Sp1 [K04684]
  ATM (106983963): serine-protein kinase ATM isoform X1 [K04728; EC 2.7.11.1]
  RELA (106971136): transcription factor p65 [K04735]
  IL3 (113604567): interleukin-3 [K04736]
  IL2RB (106981084): interleukin-2 receptor subunit beta [K05069]
  IGF1R (106975144): insulin-like growth factor 1 receptor isoform X1 [K05087; EC 2.7.10.1]
  CSF1R (106985394): macrophage colony-stimulating factor 1 receptor [K05090; EC 2.7.10.1]
  FLT3 (106985565): receptor-type tyrosine-protein kinase FLT3 [K05092; EC 2.7.10.1]
  FLT1 (106985536): vascular endothelial growth factor receptor 1 [K05096; EC 2.7.10.1]
  MET (106970667): hepatocyte growth factor receptor isoform X2 [K05099; EC 2.7.10.1]
  GRIA3 (106972822): glutamate receptor 3 isoform X1 [K05199]
  IL6 (106982277): interleukin 6 [K05405]
  CD86 (106984101): T-lymphocyte activation antigen CD86 isoform X2 [K05413]
  CSF2 (106970701): granulocyte-macrophage colony-stimulating factor [K05427]
  IGF1 (106971906): insulin-like growth factor 1 [K05459]
  PTK2 (106984404): focal adhesion kinase 1 isoform X6 [K05725; EC 2.7.10.2]
  PTCRA (106973968): pre T-cell antigen receptor alpha [K06056]
  HDAC2 (106968918): histone deacetylase 2 isoform X1 [K06067; EC 3.5.1.98]
  HDAC1 (106982428): histone deacetylase 1 isoform X1 [K06067; EC 3.5.1.98]
  ITGAM (106979120): integrin alpha-M isoform X1 [K06461]
  FCGR1A (106982107): LOW QUALITY PROTEIN: high affinity immunoglobulin gamma Fc receptor I [K06498]
  PROM1 (106975654): prominin-1 isoform X1 [K06532]
  TSPAN7 (113597588): tetraspanin-7 isoform X1 [K06571]
  ITGB7 (106986437): integrin beta-7 [K06590]
  CDKN2C (106973704): cyclin-dependent kinase 4 inhibitor C [K06622]
  CDKN1B (106965649): cyclin-dependent kinase inhibitor 1B [K06624]
  CDKN1A (106972797): cyclin-dependent kinase inhibitor 1 [K06625]
  CCNA1 (106973846): cyclin-A1 isoform X1 [K06627]
  CCNA2 (106977098): cyclin-A2 [K06627]
  MDM2 (106966348): E3 ubiquitin-protein ligase Mdm2 isoform X3 [K06643; EC 2.3.2.27]
  FOXO1 (106972644): forkhead box protein O1 [K07201]
  HHEX (106965820): homeobox protein HEX [K08024]
  RUNX1 (106966472): runt-related transcription factor 1 [K08367]
  RXRA (106988254): retinoic acid receptor RXR-alpha isoform X1 [K08524]
  RXRB (106976118): retinoic acid receptor RXR-beta isoform X1 [K08525]
  RXRG (106965571): retinoic acid receptor RXR-gamma isoform X1 [K08526]
  RARA (106980526): retinoic acid receptor alpha isoform X3 [K08527]
  PPARG (106977134): peroxisome proliferator-activated receptor gamma isoform X1 [K08530]
  NR4A3 (106972045): nuclear receptor subfamily 4 group A member 3 [K08559]
  CDK14 (106987278): cyclin-dependent kinase 14 isoform X1 [K08821; EC 2.7.11.22]
  BMP2K (106976903): BMP-2-inducible protein kinase isoform X1 [K08854; EC 2.7.11.1]
  MAF (113604301): transcription factor Maf [K09035]
  ATF1 (106969223): activating transcription factor 1 [K09053]
  CEBPA (106975747): CCAAT/enhancer binding protein (C/EBP), alpha [K09055]
  TCF3 (106983705): transcription factor E2-alpha [K09063]
  TFE3 (106989005): transcription factor E3 [K09105]
  MYCN (106980378): N-myc proto-oncogene protein [K09109]
  KMT2A (106966460): histone-lysine N-methyltransferase 2A isoform X2 [K09186; EC 2.1.1.354]
  WT1 (106970264): Wilms tumor protein 1 [K09234]
  REL (106973464): proto-oncogene c-Rel [K09254]
  RUNX2 (106973952): runt-related transcription factor 2 [K09278]
  HMGA2 (113602833): high mobility group AT-hook protein 2 [K09283]
  PAX8 (106978160): paired box protein 8 [K09293]
  ZEB1 (106977403): zinc finger E-box-binding homeobox 1 isoform X1 [K09299]
  TLX1 (106966941): T-cell leukemia homeobox protein 1 [K09340]
  PBX1 (106965568): pre-B-cell leukemia transcription factor 1 isoform X1 [K09355]
  PAX7 (106983373): paired box protein Pax-7 isoform X1 [K09381]
  PAX5 (106981315): paired box protein 5 [K09383]
  ETV1 (106971351): ets translocation variant 1 [K09431]
  ERG (106966990): transcriptional regulator ERG isoform X4 [K09435]
  FLI1 (106984371): friend leukemia integration 1 transcription factor [K09436]
  FEV (113595232): ETS oncogene family protein FEV [K09437]
  SPI1 (106978062): transcription factor PU.1 [K09438]
  MITF (106985486): microphthalmia-associated transcription factor [K09455]
  TMPRSS2 (106965628): transmembrane protease serine 2 [K09633; EC 3.4.21.122]
  CXCL8 (106982166): interleukin 8 [K10030]
  CEBPB (113595777): CCAAT/enhancer binding protein (C/EBP), beta [K10048]
  CEBPE (106988216): CCAAT/enhancer binding protein (C/EBP), epsilon [K10051]
  RUNX1T1 (106974898): CBFA2/RNUX1 translocation partner 1 [K10053]
  PML (106979429): protein PML isoform X1 [K10054; EC 2.3.2.-]
  ZBTB16 (106980593): zinc finger and BTB domain-containing protein 16 [K10055]
  JUP (106972560): junction plakoglobin isoform X2 [K10056]
  IGFBP3 (106968195): insulin-like growth factor-binding protein 3 [K10138]
  DDB2 (106978021): DNA damage-binding protein 2 isoform X2 [K10140]
  CCND2 (106965383): G1/S-specific cyclin-D2 [K10151]
  ZBTB17 (106975602): zinc finger and BTB domain-containing protein 17 isoform X1 [K10500]
  MPO (106989943): myeloperoxidase isoform X2 [K10789; EC 1.11.2.2]
  106968593: histone H3.3A [K11253]
  106974444: histone H3.3A-like [K11253]
  H3-4 (106985220): LOW QUALITY PROTEIN: histone H3.1t [K11253]
  106987747: histone H3.3A [K11253]
  106988026: uncharacterized protein LOC106988026 [K11253]
  106988055: histone H3.1 [K11253]
  106988076: histone H3.1 [K11253]
  113593854: LOW QUALITY PROTEIN: uncharacterized protein LOC113593854 [K11253]
  113593970: histone H3.1 [K11253]
  113597382: histone H3-like [K11253]
  128315722: histone H3 [K11253]
  128315746: histone H3 [K11253]
  128315789: histone H3 [K11253]
  128315790: uncharacterized protein LOC128315790 [K11253]
  128315791: uncharacterized protein LOC128315791 [K11253]
  SUPT3H (106974005): transcription initiation protein SPT3 homolog isoform X2 [K11313]
  NSD2 (106978842): histone-lysine N-methyltransferase NSD2 isoform X3 [K11424; EC 2.1.1.357]
  DOT1L (106983698): histone-lysine N-methyltransferase, H3 lysine-79 specific isoform X3 [K11427; EC 2.1.1.360]
  KDM6A (106972538): lysine-specific demethylase 6A isoform X1 [K11447; EC 1.14.11.68]
  JMJD1C (106989875): jumonji domain-containing protein 1C [K11449; EC 1.14.11.-]
  BMI1 (106987195): polycomb group RING finger protein 4 [K11459]
  SIN3A (106979432): paired amphipathic helix protein Sin3a [K11644]
  DDX5 (106975324): probable ATP-dependent RNA helicase DDX5 isoform X1 [K12823; EC 5.6.2.7]
  FUS (106979119): RNA-binding protein FUS isoform X1 [K13098]
  PRCC (106988857): proline-rich protein PRCC [K13105]
  EWSR1 (106985454): RNA-binding protein EWS isoform X1 [K13209]
  BAK1 (106976101): Bcl-2 homologous antagonist/killer [K14021]
  NFKBIZ (106972258): NF-kappa-B inhibitor zeta [K14242]
  TAF15 (106980405): TATA-binding protein-associated factor 2N isoform X1 [K14651]
  MEN1 (113595438): menin isoform X1 [K14970]
  AFF1 (106970736): AF4/FMR2 family member 1 isoform X4 [K15184]
  MLLT3 (106971070): protein AF-9 isoform X1 [K15187]
  MLLT1 (106975439): protein ENL isoform X1 [K15187]
  CCNT1 (106969298): cyclin-T1 isoform X2 [K15188]
  CCNT2 (106975684): cyclin-T2 isoform X2 [K15188]
  SLC45A3 (106972915): solute carrier family 45, member 3 [K15379]
  ARNT2 (106988477): aryl hydrocarbon receptor nuclear translocator 2 [K15589]
  ETV4 (106988354): ets translocation variant 4 [K15592]
  ETV5 (106967993): ETS translocation variant 5 [K15593]
  LYL1 (106986083): protein lyl-1 [K15604]
  KLF3 (106979165): krueppel-like factor 3 [K15605]
  TLX3 (113592679): T-cell leukemia homeobox protein 3 [K15607]
  PBX3 (106965453): pre-B-cell leukemia transcription factor 3 [K15610]
  LMO2 (106982997): rhombotin-2 [K15612]
  MEIS1 (106976241): homeobox protein Meis1 [K15613]
  SIX1 (106974563): homeobox protein SIX1 [K15614]
  SIX4 (106974561): homeobox protein SIX4 [K15615]
  EYA1 (106968355): eyes absent homolog 1 isoform X7 [K15616; EC 3.1.3.48]
  LDB1 (106966887): LIM domain-binding protein 1 [K15617]
  BCL6 (106968029): B-cell lymphoma 6 protein [K15618]
  SPINT1 (106968572): kunitz-type protease inhibitor 1 [K15619]
  BAIAP3 (106982770): BAI1-associated protein 3 [K15621]
  MLF1 (106969474): myeloid leukemia factor 1 [K15622]
  106985708: protein SSX [K15624]
  NUPR1 (106966155): nuclear protein 1 [K15626]
  ASPSCR1 (106986309): tether containing UBX domain for GLUT4 [K15627]
  106976507: baculoviral IAP repeat-containing protein 3-like [K16060]
  BIRC2 (106976508): baculoviral IAP repeat-containing protein 2 [K16060]
  ID2 (106982969): DNA-binding protein inhibitor ID2 [K17693]
  DUSP6 (106976657): dual specificity protein phosphatase 6 [K21946; EC 3.1.3.16, 3.1.3.48]
  HOXA9 (106987658): homeobox protein Hox-A9 [K21950]
  HOXA11 (106987659): homeobox protein Hox-A11 [K21951]
  BCL11B (113601443): B-cell lymphoma/leukemia 11B [K22046]

Name of this pathway: Transcriptional misregulation in cancer - Acinonyx jubatus (cheetah)
KEGG pathway aju05202
Class: Human Diseases > Cancer: overview
